Adenosylcobalamin biosynthesis in Sinobaca qinghaiensis

Class: Cofactor biosynthesis. Proteins placed by automatic annotation (unreviewed entries).

Sub-pathway: cob(II)yrinate a,c-diamide from sirohydrochlorin (anaerobic route)
Step 10 of 10: cobyrinate a,c-diamide synthase (glutamine-hydrolyzing) (EC 6.3.5.11). Genes: cbiA (ATL39_0421, A0A419V8C5)
  cob(II)yrinate + 2 L-glutamine + 2 ATP + 2 H2O = cob(II)yrinate a,c diamide + 2 L-glutamate + 2 ADP + 2 phosphate + 2 H(+) [RHEA:26289]

Sub-pathway: adenosylcobalamin from cob(II)yrinate a,c-diamide
Step 2 of 7: corrinoid adenosyltransferase (EC 2.5.1.17). Genes: ATL39_2084 (A0A419V314)
  2 cob(II)yrinate a,c diamide + reduced [electron-transfer flavoprotein] + 2 ATP = 2 adenosylcob(III)yrinate a,c-diamide + 2 triphosphate + oxidized [electron-transfer flavoprotein] + 3 H(+) [RHEA:11528]
  2 cob(II)alamin + reduced [electron-transfer flavoprotein] + 2 ATP = 2 adenosylcob(III)alamin + 2 triphosphate + oxidized [electron-transfer flavoprotein] + 3 H(+) [RHEA:28671]
Step 5 of 7: adenosylcobinamide-phosphate guanylyltransferase (EC 2.7.7.62); adenosylcobinamide kinase (EC 2.7.1.156). Genes: ATL39_2088 (A0A419V367)
  adenosylcob(III)inamide phosphate + GTP + H(+) = adenosylcob(III)inamide-GDP + diphosphate [RHEA:22712]
  adenosylcob(III)inamide + GTP = adenosylcob(III)inamide phosphate + GDP + H(+) [RHEA:15765]
  adenosylcob(III)inamide + ATP = adenosylcob(III)inamide phosphate + ADP + H(+) [RHEA:15769]
Step 7 of 7: adenosylcobinamide-GDP ribazoletransferase (EC 2.7.8.26). Genes: cobS (ATL39_2086, A0A419V347)
  alpha-ribazole 5'-phosphate + adenosylcob(III)inamide-GDP = adenosylcob(III)alamin 5'-phosphate + GMP + H(+) [RHEA:23560]
  alpha-ribazole + adenosylcob(III)inamide-GDP = adenosylcob(III)alamin + GMP + H(+) [RHEA:16049]

Not placed at a step:
Other members. Genes: ATL39_2085 (A0A419V2Z2), cobD (ATL39_2090, A0A419V348), cobQ (ATL39_2087, A0A419V3A6)
